Organism: Arabis alpina
Source: PlantRegMap
Method: promoter scan with the factor's binding motif, no further support

Genes with the motif in their promoter (501):
AALP_AA5G131000, AALP_AA3G303600, AALP_AA7G082600, AALP_AA6G007200, AALP_AA4G025300, AALP_AA5G286900, AALP_AA7G246300, AALP_AA8G315000, AALP_AA8G116600, AALP_AA6G016000, AALP_AA7G102600, AALP_AAs39993U000200, AALP_AAs72314U000500, AALP_AA2G092500, AALP_AA7G053200, AALP_AA3G225200, AALP_AAs43932U000100, AALP_AA8G511000, AALP_AA2G092800, AALP_AA6G118900, AALP_AAs60104U000100, AALP_AA1G149500, AALP_AA3G311100, AALP_AA6G015900, AALP_AA7G261700,
AALP_AA2G078800, AALP_AA6G027700, AALP_AAs52698U000100, AALP_AA3G112100, AALP_AA2G215000, AALP_AA2G091300, AALP_AA6G311400, AALP_AA5G087300, AALP_AA3G054500, AALP_AA7G148800, AALP_AA6G340500, AALP_AA6G214400, AALP_AA6G207200, AALP_AA1G342600, AALP_AA1G026900, AALP_AA3G308500, AALP_AAs47726U000200, AALP_AA8G386300, AALP_AA8G254700, AALP_AA7G100500, AALP_AAs40503U000600, AALP_AA3G273600, AALP_AA8G182500, AALP_AA4G003100, AALP_AA1G044800,
AALP_AA8G465100, AALP_AA6G269000, AALP_AA3G081400, AALP_AA8G305600, AALP_AA5G091300, AALP_AA2G095500, AALP_AA8G086500, AALP_AA1G045100, AALP_AA7G145900, AALP_AA8G361500, AALP_AA4G260400, AALP_AA5G125800, AALP_AA2G148400, AALP_AA2G023300, AALP_AA8G473400, AALP_AAs50104U000100, AALP_AA8G489500, AALP_AA2G179600, AALP_AA7G141000, AALP_AA6G095000, AALP_AA1G298000, AALP_AA6G308200, AALP_AA1G038000, AALP_AA4G111500, AALP_AA8G159400,
AALP_AA3G176700, AALP_AA3G098200, AALP_AA4G010700, AALP_AA7G265300, AALP_AA8G244800, AALP_AAs49362U000400, AALP_AA3G336600, AALP_AA4G091900, AALP_AA4G035900, AALP_AA4G190000, AALP_AA6G143200, AALP_AA8G516800, AALP_AA3G011900, AALP_AA2G094200, AALP_AA6G146100, AALP_AA5G212100, AALP_AA1G183200, AALP_AA1G065400, AALP_AA8G083400, AALP_AA8G510900, AALP_AA1G231600, AALP_AA4G214500, AALP_AA7G199100, AALP_AA8G159500, AALP_AA3G005300,
AALP_AA1G248600, AALP_AA1G219100, AALP_AA2G136900, AALP_AA4G216000, AALP_AAs53632U000100, AALP_AA1G231200, AALP_AAs63571U000500, AALP_AA8G164000, AALP_AA3G190500, AALP_AAs61898U000200, AALP_AA2G047000, AALP_AA1G166400, AALP_AA3G301700, AALP_AA4G001500, AALP_AAs50735U001000, AALP_AA8G468600, AALP_AA6G174900, AALP_AA8G343500, AALP_AAs61898U000100, AALP_AA3G079100, AALP_AA8G192000, AALP_AA7G141300, AALP_AA3G274400, AALP_AA3G075500, AALP_AA3G219900,
AALP_AAs66082U000100, AALP_AAs40358U000100, AALP_AAs59170U000100, AALP_AA6G141700, AALP_AAs60109U000100, AALP_AA5G087400, AALP_AAs56774U000200, AALP_AAs75002U000100, AALP_AA6G304700, AALP_AAs41118U000100, AALP_AA8G232600, AALP_AA8G503400, AALP_AA1G285300, AALP_AA3G206900, AALP_AAs71127U000200, AALP_AA8G368800, AALP_AA5G189100, AALP_AA8G014900, AALP_AA5G212000, AALP_AA3G245400, AALP_AA2G060300, AALP_AAs64980U000100, AALP_AA4G146300, AALP_AA1G269400, AALP_AA5G195900,
AALP_AA8G220600, AALP_AAs68278U000100, AALP_AA7G076700, AALP_AA7G231500, AALP_AA1G130500, AALP_AA8G329800, AALP_AA7G204800, AALP_AA3G029900, AALP_AA3G238700, AALP_AA8G351800, AALP_AAs65931U000100, AALP_AA3G012700, AALP_AA3G291800, AALP_AAs63960U000100, AALP_AA2G033600, AALP_AA5G155400, AALP_AA6G282000, AALP_AA5G240300, AALP_AA5G153600, AALP_AA4G058100, AALP_AA1G059400, AALP_AA8G439400, AALP_AA2G166300, AALP_AA6G352500, AALP_AA6G041000,
AALP_AA8G040700, AALP_AA7G231600, AALP_AA5G291900, AALP_AA2G104200, AALP_AA1G134500, AALP_AA1G085800, AALP_AA8G276200, AALP_AAs53678U000100, AALP_AA6G248700, AALP_AA7G074200, AALP_AA4G171900, AALP_AA2G128200, AALP_AA5G050500, AALP_AA2G086300, AALP_AAs60950U000100, AALP_AA4G182000, AALP_AA8G143200, AALP_AA3G371500, AALP_AA5G093200, AALP_AA8G451900, AALP_AA3G278800, AALP_AA4G189300, AALP_AA7G147600, AALP_AA2G038500, AALP_AA6G337200,
AALP_AA7G198400, AALP_AA4G090800, AALP_AA1G299300, AALP_AA1G194700, AALP_AA5G260100, AALP_AA1G078300, AALP_AA5G243800, AALP_AA4G078200, AALP_AA7G129200, AALP_AA2G114500, AALP_AAs61551U000600, AALP_AA8G244100, AALP_AAs56493U000100, AALP_AA7G044300, AALP_AA6G017500, AALP_AA2G232500, AALP_AA3G196100, AALP_AA6G274200, AALP_AA8G339200, AALP_AA5G044100, AALP_AAs41929U000200, AALP_AA8G255600, AALP_AAs73144U000100, AALP_AA6G192000, AALP_AA8G248100,
AALP_AA6G217000, AALP_AA3G117100, AALP_AAs74008U000300, AALP_AA1G130400, AALP_AA6G107100, AALP_AA7G198900, AALP_AA2G230500, AALP_AA8G125700, AALP_AA2G089600, AALP_AA6G358500, AALP_AA2G160300, AALP_AA5G038200, AALP_AA1G173300, AALP_AA7G088700, AALP_AA8G188500, AALP_AA3G332200, AALP_AA1G019100, AALP_AA6G322800, AALP_AAs69156U000100, AALP_AA3G266700, AALP_AA3G295900, AALP_AA8G199400, AALP_AA7G267700, AALP_AA7G091100, AALP_AA7G086900,
AALP_AA1G343800, AALP_AA3G221000, AALP_AA3G083000, AALP_AA4G273200, AALP_AA1G305500, AALP_AA2G047600, AALP_AA6G176500, AALP_AAs61551U000400, AALP_AAs51800U000200, AALP_AA1G060900, AALP_AA6G001900, AALP_AA3G371600, AALP_AA1G331100, AALP_AAs50253U000400, AALP_AA2G025800, AALP_AAs39140U000300, AALP_AA4G083700, AALP_AA5G040200, AALP_AA8G502600, AALP_AAs66525U000100, AALP_AA8G244700, AALP_AA7G115100, AALP_AA6G333100, AALP_AA3G245200, AALP_AA8G333000,
AALP_AA7G089100, AALP_AA4G250200, AALP_AA2G093100, AALP_AA8G017100, AALP_AA8G287300, AALP_AA5G204700, AALP_AA1G191200, AALP_AA5G220700, AALP_AA5G221200, AALP_AA4G116000, AALP_AA4G146400, AALP_AA6G010100, AALP_AA8G254600, AALP_AA8G303000, AALP_AA6G159400, AALP_AA6G118800, AALP_AA7G169200, AALP_AA7G207300, AALP_AA5G028500, AALP_AA4G187400, AALP_AA5G069500, AALP_AA8G167200, AALP_AA4G024500, AALP_AA6G007800, AALP_AA7G190400,
AALP_AAs49431U000100, AALP_AA5G169100, AALP_AA3G023400, AALP_AA5G140100, AALP_AA8G465500, AALP_AA6G345600, AALP_AA7G083100, AALP_AA1G299700, AALP_AA7G264200, AALP_AA7G092400, AALP_AA8G430600, AALP_AA6G096500, AALP_AA8G312200, AALP_AA2G005100, AALP_AA2G006600, AALP_AA7G083000, AALP_AA5G162800, AALP_AA1G326600, AALP_AA2G245900, AALP_AA8G336800, AALP_AA6G085900, AALP_AA3G175100, AALP_AA6G045300, AALP_AA1G244100, AALP_AA4G182700,
AALP_AA7G068300, AALP_AA5G168500, AALP_AA2G158500, AALP_AA2G173500, AALP_AA4G066200, AALP_AA8G110700, AALP_AA7G200500, AALP_AA7G141100, AALP_AA4G014000, AALP_AA7G091400, AALP_AA8G495800, AALP_AA8G091100, AALP_AA2G145700, AALP_AA7G246100, AALP_AA5G067000, AALP_AAs60910U000600, AALP_AA4G186500, AALP_AA5G261000, AALP_AA8G223000, AALP_AA4G201200, AALP_AA6G232900, AALP_AA1G032800, AALP_AA5G133500, AALP_AA1G205500, AALP_AAs67976U000100,
AALP_AA5G255200, AALP_AA1G094800, AALP_AA1G271700, AALP_AA5G250500, AALP_AA3G160100, AALP_AA2G263000, AALP_AA8G348400, AALP_AAs65924U000100, AALP_AA7G144500, AALP_AA3G323500, AALP_AA6G126100, AALP_AA2G180500, AALP_AAs66082U000200, AALP_AA5G120500, AALP_AA3G226100, AALP_AAs67063U000300, AALP_AA3G294500, AALP_AA1G075600, AALP_AA2G047100, AALP_AA7G118800, AALP_AA2G141700, AALP_AA4G270800, AALP_AA6G076700, AALP_AA8G331800, AALP_AA8G039400,
AALP_AA1G153600, AALP_AA8G412100, AALP_AA7G144900, AALP_AA6G323200, AALP_AA8G003700, AALP_AA5G127900, AALP_AAs47157U000500, AALP_AA1G300100, AALP_AA6G248900, AALP_AA2G099100, AALP_AAs42393U000600, AALP_AA3G128400, AALP_AA5G240500, AALP_AA5G244300, AALP_AA8G187500, AALP_AA7G102700, AALP_AA7G157700, AALP_AA5G178000, AALP_AA7G036000, AALP_AA8G102900, AALP_AA3G362200, AALP_AA1G030900, AALP_AA4G172500, AALP_AA8G023200, AALP_AA7G147500,
AALP_AA8G161500, AALP_AA7G014500, AALP_AA4G059300, AALP_AA7G064300, AALP_AA5G113900, AALP_AA1G205400, AALP_AA4G048000, AALP_AA8G197400, AALP_AAs66709U000100, AALP_AA5G002100, AALP_AA3G018700, AALP_AA6G156300, AALP_AA3G238800, AALP_AA7G199500, AALP_AAs46524U000300, AALP_AA2G172200, AALP_AA6G234800, AALP_AAs65400U000600, AALP_AA7G201500, AALP_AA1G194800, AALP_AA6G339100, AALP_AA4G273300, AALP_AAs72951U000100, AALP_AA8G333100, AALP_AA6G241900,
AALP_AA7G111600, AALP_AA7G068200, AALP_AA8G155400, AALP_AAs45543U000100, AALP_AA8G467500, AALP_AA3G252700, AALP_AA2G211900, AALP_AA8G490100, AALP_AA4G194200, AALP_AAs47082U000100, AALP_AA8G423900, AALP_AA8G176700, AALP_AA2G165800, AALP_AA6G191700, AALP_AA1G105100, AALP_AA8G485200, AALP_AA8G056500, AALP_AA8G284600, AALP_AA4G002800, AALP_AA8G086600, AALP_AA6G242800, AALP_AA8G321300, AALP_AA8G279600, AALP_AA1G145800, AALP_AA3G161600,
AALP_AA4G245600, AALP_AA5G252900, AALP_AA4G037900, AALP_AA4G265100, AALP_AA2G172400, AALP_AAs72190U000100, AALP_AAs62632U000100, AALP_AA1G276400, AALP_AA7G233700, AALP_AA1G344400, AALP_AA8G474900, AALP_AAs68488U000700, AALP_AA3G202800, AALP_AA6G179100, AALP_AA6G271900, AALP_AA7G018100, AALP_AA2G212000, AALP_AA8G335000, AALP_AA6G040400, AALP_AA5G291800, AALP_AA7G086700, AALP_AA5G044000, AALP_AA8G399800, AALP_AA4G130100, AALP_AA1G014400,
AALP_AAs69744U000100, AALP_AA1G001100, AALP_AA5G109900, AALP_AA5G085600, AALP_AA5G240400, AALP_AA3G054400, AALP_AA6G332300, AALP_AA3G312400, AALP_AA4G100600, AALP_AA3G132600, AALP_AA8G503500, AALP_AA8G514500, AALP_AA2G137600, AALP_AA6G281900, AALP_AA3G023900, AALP_AA7G157100, AALP_AA8G219100, AALP_AA4G224300, AALP_AA2G172000, AALP_AAs39144U000100, AALP_AA1G254700, AALP_AA2G111000, AALP_AA2G171500, AALP_AA1G066400, AALP_AA7G001500,
AALP_AA1G348500

Regulon: AALP_AA7G165100 targets
